Nucleotide Salvage Pathway in Kocuria salsicia G1
Subsystem of EMBL GEMs Kocuria salsicia G1, a genome-scale metabolic model of Kocuria salsicia G1. It holds 86 reactions and 43 genes.
The model file names no subsystems; reactions are grouped by the subsystem or pathway that their identifiers have in BiGG, VMH, KEGG or MetaCyc, so a group may be only a fragment of its pathway.

1. Adenylate kinase (ADK1), EC 2.7.4.3
   AMP + ATP <-> 2 ADP  (cytosol)
   Genes: WP_055085381.1

2. Adentylate kinase (GTP) (ADK3), EC 2.7.4.4
   AMP + GTP <-> ADP + GDP  (cytosol)
   Genes: WP_055085381.1

3. Ap4A synthetase (AP4AS), EC 2.7.7
   2 ATP + H+ -> P1,P4-Bis(5'-adenosyl) tetraphosphate + Diphosphate  (cytosol)
   Genes: WP_055082923.1

4. Ap4A hydrolase (AP4AH), EC 3.6.1.41
   P1,P4-Bis(5'-adenosyl) tetraphosphate + H2O -> 2 ADP + 2 H+  (cytosol)

5. ATP amine hydrolysis (spontaneous) (ATPHs), EC 3.5.4.18
   ATP + H+ + H2O -> ITP + Ammonium  (cytosol)
   Genes: none (spontaneous)

6. Adentylate kinase (ITP) (ADK4)
   AMP + ITP <-> ADP + IDP  (cytosol)
   Genes: WP_055085381.1

7. Nucleoside-triphosphatase (ITP) (NTP10), EC 3.6.1.5
   H2O + ITP -> H+ + IDP + Phosphate  (cytosol)
   Genes: WP_055085464.1

8. Nucleoside triphosphate pyrophosphorylase (itp) (NTPP9), EC 3.6.1.8
   H2O + ITP -> H+ + IMP + Diphosphate  (cytosol)
   Genes: WP_055084888.1 or WP_083482376.1

9. 5'-nucleotidase (IMP) (NTD11), EC 3.1.3.5
   H2O + IMP -> Inosine + Phosphate  (cytosol)
   Genes: WP_055082973.1

10. Purine-nucleoside phosphorylase (Inosine) (PUNP5), EC 2.4.2.15
   Inosine + Phosphate <-> Hypoxanthine + Alpha-D-Ribose 1-phosphate  (cytosol)
   Genes: WP_055084564.1

11. Hypoxanthine phosphoribosyltransferase (Hypoxanthine) (HXPRT), EC 2.4.2.8
   Hypoxanthine + 5-Phospho-alpha-D-ribose 1-diphosphate -> IMP + Diphosphate  (cytosol)
   Genes: WP_055082547.1 or WP_055083562.1

12. Purine-nucleoside phosphorylase (Deoxyinosine) (PUNP6), EC 2.4.2.4
   Deoxyinosine + Phosphate <-> 2-Deoxy-D-ribose 1-phosphate + Hypoxanthine  (cytosol)
   Genes: WP_055084564.1

13. Deoxyuridine phosphorylase (DURIPP), EC 2.4.2.4
   Deoxyuridine + Phosphate <-> 2-Deoxy-D-ribose 1-phosphate + Uracil  (cytosol)
   Genes: WP_055083319.1

14. Purine-nucleoside phosphorylase (Deoxyadenosine) (PUNP2), EC 2.4.2.1
   Deoxyadenosine + Phosphate <-> 2-Deoxy-D-ribose 1-phosphate + Adenine  (cytosol)
   Genes: WP_055083319.1 or WP_055084564.1

15. Purine-nucleoside phosphorylase (Deoxyguanosine) (PUNP4), EC 2.4.2.4
   Deoxyguanosine + Phosphate <-> 2-Deoxy-D-ribose 1-phosphate + Guanine  (cytosol)
   Genes: WP_055084564.1

16. Thymidine phosphorylase (TMDPP), EC 2.4.2.4
   Phosphate + Thymidine <-> 2-Deoxy-D-ribose 1-phosphate + Thymine  (cytosol)
   Genes: WP_055084137.1

17. Guanine phosphoribosyltransferase (GUAPRT), EC 2.4.2.8
   Guanine + 5-Phospho-alpha-D-ribose 1-diphosphate -> GMP + Diphosphate  (cytosol)
   Genes: WP_055083562.1 or WP_055086587.1

18. Guanylate kinase (GMP:ATP) (GK1), EC 2.7.4.8
   ATP + GMP <-> ADP + GDP  (cytosol)
   Genes: WP_055083865.1 or WP_055084670.1

19. 5'-nucleotidase (GMP) (NTD9), EC 3.1.3.5
   GMP + H2O -> Guanosine + Phosphate  (cytosol)
   Genes: WP_055082973.1

20. Purine-nucleoside phosphorylase (Guanosine) (PUNP3), EC 2.4.2.15
   Guanosine + Phosphate <-> Guanine + Alpha-D-Ribose 1-phosphate  (cytosol)
   Genes: WP_055084564.1

21. Purine-nucleoside phosphorylase (Adenosine) (PUNP1), EC 2.4.2.1
   Adenosine + Phosphate <-> Adenine + Alpha-D-Ribose 1-phosphate  (cytosol)
   Genes: WP_055083319.1 or WP_055084564.1

22. Adenine phosphoribosyltransferase (ADPT), EC 2.4.2.8
   Adenine + 5-Phospho-alpha-D-ribose 1-diphosphate -> AMP + Diphosphate  (cytosol)
   Genes: WP_055086587.1

23. Purine-nucleoside phosphorylase (Xanthosine) (PUNP7), EC 2.4.2.1
   Phosphate + Xanthosine <-> Alpha-D-Ribose 1-phosphate + Xanthine  (cytosol)
   Genes: WP_055084564.1

24. Xanthine phosphoribosyltransferase (XPPT), EC 2.4.2.8
   5-Phospho-alpha-D-ribose 1-diphosphate + Xanthine -> Diphosphate + Xanthosine 5'-phosphate  (cytosol)
   Genes: WP_055083562.1

25. 5'-nucleotidase (XMP) (NTD10), EC 3.1.3.5
   H2O + Xanthosine 5'-phosphate -> Phosphate + Xanthosine  (cytosol)
   Genes: WP_055082973.1

26. Uracil phosphoribosyltransferase (UPPRT), EC 2.4.2.9
   5-Phospho-alpha-D-ribose 1-diphosphate + Uracil -> Diphosphate + UMP  (cytosol)
   Genes: WP_055084655.1 or WP_055086246.1

27. 5'-nucleotidase (UMP) (NTD2), EC 3.1.3.5
   H2O + UMP -> Phosphate + Uridine  (cytosol)
   Genes: WP_055082973.1

28. Uridine kinase  ATPUridine (URIK1), EC 2.7.1.48
   ATP + Uridine -> ADP + H+ + UMP  (cytosol)
   Genes: WP_055084602.1

29. UMP kinase (UMPK), EC 2.7.4.4
   ATP + UMP <-> ADP + UDP  (cytosol)
   Genes: WP_055084019.1 or WP_055086579.1

30. Uridine kinase (GTP:Uridine) (URIK2), EC 2.7.1.48
   GTP + Uridine -> GDP + H+ + UMP  (cytosol)
   Genes: WP_055084602.1

31. Cytosine deaminase (CSND), EC 3.5.4.1
   Cytosine + H+ + H2O -> Ammonium + Uracil  (cytosol)
   Genes: WP_055085550.1

32. Cytidylate kinase (CMP) (CYTK1), EC 2.7.4.25
   ATP + CMP <-> ADP + CDP  (cytosol)
   Genes: WP_055086579.1

33. Nucleoside-diphosphate kinase (ATP:CDP) (NDPK3), EC 2.7.4.6
   ATP + CDP <-> ADP + CTP  (cytosol)
   Genes: WP_055083885.1

34. Nucleoside-triphosphatase (CTP) (NTP5), EC 3.6.1.5
   CTP + H2O -> CDP + H+ + Phosphate  (cytosol)
   Genes: WP_055085464.1

35. Ribonucleoside-diphosphate reductase (CDP) (RNDR3), EC 1.17.4.1
   CDP + Reduced thioredoxin -> DCDP + H2O + Oxidized thioredoxin  (cytosol)
   Genes: WP_012397629.1 or WP_055086112.1 or (WP_055084062.1 and WP_055084448.1)

36. Cytidylate kinase (dCMP) (CYTK2), EC 2.7.4.25
   ATP + DCMP <-> ADP + DCDP  (cytosol)
   Genes: WP_055086579.1

37. Nucleoside-diphosphate kinase (ATP:dCDP) (NDPK7), EC 2.7.4.6
   ATP + DCDP <-> ADP + DCTP  (cytosol)
   Genes: WP_055083885.1

38. DCTP deaminase (DCTPD), EC 3.5.4.13
   DCTP + H+ + H2O -> DUTP + Ammonium  (cytosol)
   Genes: WP_055082781.1

39. DUTP diphosphatase (DUTPDP), EC 3.6.1.23
   DUTP + H2O -> DUMP + H+ + Diphosphate  (cytosol)
   Genes: WP_055086412.1 or WP_083482376.1 or WP_083482587.1

40. 5'-nucleotidase (dUMP) (NTD1), EC 3.1.3.89
   DUMP + H2O -> Deoxyuridine + Phosphate  (cytosol)
   Genes: WP_055082973.1

41. Deoxyuridine kinase (ATP:Deoxyuridine) (DURIK1), EC 2.7.1.21
   ATP + Deoxyuridine -> ADP + DUMP + H+  (cytosol)
   Genes: WP_035960877.1

42. Thymidylate synthase (TMDS), EC 2.1.1.45
   DUMP + 5,10-Methylenetetrahydrofolate -> 7,8-Dihydrofolate + DTMP  (cytosol)
   Genes: WP_055083829.1 or WP_055085589.1 or WP_055085611.1

43. DTMP kinase (DTMPK), EC 2.7.4.9
   ATP + DTMP <-> ADP + DTDP  (cytosol)
   Genes: WP_055084145.1

44. Nucleoside-diphosphate kinase (ATP:dTDP) (NDPK4), EC 2.7.4.6
   ATP + DTDP <-> ADP + DTTP  (cytosol)
   Genes: WP_055083885.1

45. Nucleoside triphosphate pyrophosphorylase (dttp) (NTPP7), EC 3.6.1.19
   DTTP + H2O -> DTMP + H+ + Diphosphate  (cytosol)
   Genes: WP_055086412.1 or WP_083482376.1

46. 5'-nucleotidase (dTMP) (NTD5), EC 3.1.3.89
   DTMP + H2O -> Phosphate + Thymidine  (cytosol)
   Genes: WP_055082973.1

47. Thymidine kinase (ATP:thymidine) (TMDK1), EC 2.7.1.21
   ATP + Thymidine -> ADP + DTMP + H+  (cytosol)
   Genes: WP_035960877.1

48. Uridylate kinase (dUMP) (URIDK2r), EC 2.7.4.9
   ATP + DUMP <-> ADP + DUDP  (cytosol)
   Genes: WP_055084145.1

49. Nucleoside-diphosphate kinase (ATP:dUDP) (NDPK6), EC 2.7.4.6
   ATP + DUDP <-> ADP + DUTP  (cytosol)
   Genes: WP_055083885.1

50. Nucleoside triphosphate pyrophosphorylase (dctp) (NTPP3), EC 3.6.1.65
   DCTP + H2O -> DCMP + H+ + Diphosphate  (cytosol)
   Genes: WP_055085591.1 or WP_055085655.1 or WP_055086412.1 or WP_083482334.1 or WP_083482376.1

51. 5'-nucleotidase (dCMP) (NTD3), EC 3.1.3.89
   DCMP + H2O -> Deoxycytidine + Phosphate  (cytosol)
   Genes: WP_055082973.1

52. Deoxycytidine deaminase (DCYTD), EC 3.5.4.5
   Deoxycytidine + H+ + H2O -> Deoxyuridine + Ammonium  (cytosol)
   Genes: WP_055086024.1

53. Nucleoside triphosphate pyrophosphorylase (ctp) (NTPP4), EC 3.6.1.8
   CTP + H2O -> CMP + H+ + Diphosphate  (cytosol)
   Genes: WP_055085591.1 or WP_055085655.1 or WP_083482334.1 or WP_083482376.1

54. GTP diphosphohydrolase (GTPH1), EC 3.6.1.5
   GTP + 2 H2O -> GMP + 2 H+ + 2 Phosphate  (cytosol)
   Genes: WP_055083780.1

55. GTP amine hydrolysis (spontaneous) (GTPHs)
   GTP + H+ + H2O -> Ammonium + XTP  (cytosol)
   Genes: none (spontaneous)

56. Nucleoside triphosphate pyrophosphorylase (xtp) (NTPP11), EC 3.6.1.66
   H2O + XTP -> H+ + Diphosphate + Xanthosine 5'-phosphate  (cytosol)
   Genes: WP_055084888.1

57. Nucleoside-diphosphate kinase (ATP:GDP) (NDPK1), EC 2.7.4.6
   ATP + GDP <-> ADP + GTP  (cytosol)
   Genes: WP_055083885.1

58. Nucleoside-diphosphate kinase (ATP:UDP) (NDPK2), EC 2.7.4.6
   ATP + UDP <-> ADP + UTP  (cytosol)
   Genes: WP_055083885.1

59. Nucleoside triphosphate pyrophosphorylase (utp) (NTPP8), EC 3.6.1.8
   H2O + UTP -> H+ + Diphosphate + UMP  (cytosol)
   Genes: WP_083482376.1

60. Nicotinate-nucleotide adenylyltransferase (NNATr), EC 2.7.7.18
   ATP + H+ + Nicotinate D-ribonucleotide <-> Deamino-NAD+ + Diphosphate  (cytosol)
   Genes: WP_083482398.1

61. 5'-nucleotidase (CMP) (NTD4), EC 3.1.3.91
   CMP + H2O -> Cytidine + Phosphate  (cytosol)
   Genes: WP_055082973.1

62. Cytidine deaminase (CYTD), EC 3.5.4.5
   Cytidine + H+ + H2O -> Ammonium + Uridine  (cytosol)
   Genes: WP_055083513.1 or WP_055086024.1

63. ATP:cytidine 5'-phosphotransferase (CYTDK1), EC 2.7.1.48
   ATP + Cytidine -> ADP + CMP + H+  (cytosol)
   Genes: WP_055084602.1

64. Cytidine kinase (GTP) (CYTDK2), EC 2.7.1.48
   Cytidine + GTP -> CMP + GDP + H+  (cytosol)
   Genes: WP_055084602.1

65. 5'-nucleotidase (AMP) (NTD7), EC 3.1.3.5
   AMP + H2O -> Adenosine + Phosphate  (cytosol)
   Genes: WP_055082973.1

66. Adenosine deaminase (ADA), EC 3.5.4.4
   Adenosine + H+ + H2O -> Inosine + Ammonium  (cytosol)
   Genes: WP_055083517.1

67. Adenosine kinase (ADNK1), EC 2.7.1.74
   Adenosine + ATP -> ADP + AMP + H+  (cytosol)
   Genes: WP_055085381.1

68. Nucleoside-triphosphatase (GTP) (NTP3), EC 3.6.5.6
   GTP + H2O -> GDP + H+ + Phosphate  (cytosol)
   Genes: WP_055085464.1

69. Nucleoside triphosphate pyrophosphorylase (gtp) (NTPP2), EC 3.6.1.8
   GTP + H2O -> GMP + H+ + Diphosphate  (cytosol)
   Genes: WP_083482376.1

70. Nucleoside triphosphate pyrophosphorylase (atp) (NTPP6), EC 3.6.1.8
   ATP + H2O -> AMP + H+ + Diphosphate  (cytosol)
   Genes: WP_083482376.1

71. Nucleoside triphosphate tripolyhydrolase (NTPTP2)
   GTP + H2O -> Guanosine + Inorganic triphosphate  (cytosol)
   Genes: WP_055083212.1

72. Ribonucleoside-diphosphate reductase (ADP) (RNDR1), EC 1.17.4.1
   ADP + Reduced thioredoxin -> DADP + H2O + Oxidized thioredoxin  (cytosol)
   Genes: WP_012397629.1 or WP_055086112.1

73. Deoxyadenylate kinase (DADK), EC 2.7.4.3
   ATP + DAMP <-> ADP + DADP  (cytosol)
   Genes: WP_055084999.1 or WP_055085381.1

74. Nucleoside-diphosphate kinase (ATP:dADP) (NDPK8), EC 2.7.4.6
   ATP + DADP <-> ADP + DATP  (cytosol)
   Genes: WP_055083885.1

75. DATP amine hydrolysis (spontaneous) (DATPHs)
   DATP + H+ + H2O -> DITP + Ammonium  (cytosol)
   Genes: none (spontaneous)

76. Nucleoside triphosphate pyrophosphorylase (ditp) (NTPP10), EC 3.6.1.66
   DITP + H2O -> DIMP + H+ + Diphosphate  (cytosol)
   Genes: WP_055084888.1 or WP_083482376.1

77. 5'-nucleotidase (dIMP) (NTD12)
   DIMP + H2O -> Deoxyinosine + Phosphate  (cytosol)
   Genes: WP_055082973.1

78. Nucleoside triphosphate pyrophosphorylase (datp) (NTPP5), EC 3.6.1.19
   DATP + H2O -> DAMP + H+ + Diphosphate  (cytosol)
   Genes: WP_083482376.1

79. 5'-nucleotidase (dAMP) (NTD6), EC 3.1.3.89
   DAMP + H2O -> Deoxyadenosine + Phosphate  (cytosol)
   Genes: WP_055082973.1

80. Ribonucleoside-diphosphate reductase (GDP) (RNDR2), EC 1.17.4.1
   GDP + Reduced thioredoxin -> DGDP + H2O + Oxidized thioredoxin  (cytosol)
   Genes: WP_012397629.1 or WP_055086112.1 or (WP_055084062.1 and WP_055084448.1)

81. Deoxyguanylate kinase (dGMP:ATP) (DGK1), EC 2.7.4.8
   ATP + DGMP <-> ADP + DGDP  (cytosol)
   Genes: WP_055083865.1 or WP_055084670.1

82. Nucleoside-diphosphate kinase (ATP:dGDP) (NDPK5), EC 2.7.4.6
   ATP + DGDP <-> ADP + DGTP  (cytosol)
   Genes: WP_055083885.1

83. Nucleoside triphosphate pyrophosphorylase (dgtp) (NTPP1), EC 3.6.1.19
   DGTP + H2O -> DGMP + H+ + Diphosphate  (cytosol)
   Genes: WP_083482376.1

84. 5'-nucleotidase (dGMP) (NTD8), EC 3.1.3.89
   DGMP + H2O -> Deoxyguanosine + Phosphate  (cytosol)
   Genes: WP_055082973.1

85. Nucleoside triphosphate tripolyhydrolase (NTPTP1), EC 3.1.5.1
   DGTP + H2O -> Deoxyguanosine + Inorganic triphosphate  (cytosol)
   Genes: WP_055083212.1

86. Ribonucleoside-diphosphate reductase (UDP) (RNDR4), EC 1.17.4.1
   Reduced thioredoxin + UDP -> DUDP + H2O + Oxidized thioredoxin  (cytosol)
   Genes: WP_012397629.1 or WP_055086112.1